PlantCoreMetabolism v2.0.0 (sshameer/Vallarino_et_al_2021): leucinebiosynthesis
Organism: Solanum lycopersicum
7 reactions and 17 genes.

1. 2-ISOPROPYLMALATESYN-RXN:NIL, EC 2.3.3.13
   2-KETO-ISOVALERATE + H2O + ACETYL-COA => CO-A + H+ + 3-CARBOXY-3-HYDROXY-ISOCAPROATE  (plastid)
   Genes: LOC104648641 [Solyc08g014240_._3] or IPMS2 [Solyc08g014130_._3] or LOC101252796 [Solyc08g014230_._3] or LOC101245066 [Solyc06g053400_._3]

2. 3-ISOPROPYLMALISOM-RXN:NIL, EC 4.2.1.33
   3-CARBOXY-3-HYDROXY-ISOCAPROATE => CPD-9451 + H2O  (plastid)
   Genes: LOC101250813 [Solyc06g060790_._1] or LOC101244614 [Solyc09g090900_._3] or LOC101266391 [Solyc03g005730_._3]

3. RXN-8991:NIL, EC 4.2.1.33
   CPD-9451 + H2O => 2-D-THREO-HYDROXY-3-CARBOXY-ISOCAPROATE  (plastid)
   Genes: LOC101266391 [Solyc03g005730_._3] or LOC101244614 [Solyc09g090900_._3] or LOC101250813 [Solyc06g060790_._1]

4. 3-ISOPROPYLMALDEHYDROG-RXN:3-isopropylmalate dehydrogenase, EC 1.1.1.85
   2-D-THREO-HYDROXY-3-CARBOXY-ISOCAPROATE + NAD => H+ + CPD-7100 + NADH  (plastid)
   Genes: LOC101246168 [Solyc08g077930_._3] or LOC101246460 [Solyc08g077920_._3] or LOC101247914 [Solyc05g009030_._3]

5. RXN-7800:NIL
   H+ + CPD-7100 => 2K-4CH3-PENTANOATE + CARBON-DIOXIDE  (plastid)

6. BRANCHED-CHAINAMINOTRANSFERLEU-RXN:Branched-chain amino acid aminotransferase, EC 2.6.1.42
   2-KETOGLUTARATE + L-Leucine <=> 2K-4CH3-PENTANOATE + L-Glutamate  (plastid)
   Genes: Solyc04g077240_._3 or LOC101265804 [Solyc03g043880_._3] or Solyc02g091970_._3 or Solyc01g098700_._3 or LOC101254608 [Solyc07g021630_._3] or Solyc00g178340_._2 or LOC101253875 [Solyc12g088220_._2]

7. BRANCHED-CHAINAMINOTRANSFERLEU-RXN:Branched-chain amino acid aminotransferase, EC 2.6.1.42
   2-KETOGLUTARATE + L-Leucine <=> L-Glutamate + 2K-4CH3-PENTANOATE  (mitochondrion)
   Genes: Solyc04g077240_._3 or LOC101265804 [Solyc03g043880_._3] or Solyc02g091970_._3 or Solyc01g098700_._3 or LOC101254608 [Solyc07g021630_._3] or Solyc00g178340_._2 or LOC101253875 [Solyc12g088220_._2]